Organism: Lotus japonicus
Source: MapMan bin assignment (MapMan store resource 543)

Sucrose (64):
lotjagi1g1v0042800, lotjagi1g1v0083300, lotjagi1g1v0093300, lotjagi1g1v0095900_lc, lotjagi1g1v0099600, lotjagi1g1v0100300, lotjagi1g1v0117500, lotjagi1g1v0126800, lotjagi1g1v0274300, lotjagi1g1v0318100, lotjagi1g1v0367300, lotjagi1g1v0557100, lotjagi1g1v0560500, lotjagi1g1v0674200, lotjagi1g1v0674400, lotjagi1g1v0748700, lotjagi1g1v0763100, lotjagi2g1v0132900, lotjagi2g1v0151600, lotjagi2g1v0182900, lotjagi2g1v0225100, lotjagi2g1v0225300, lotjagi2g1v0425800, lotjagi2g1v0443600, lotjagi3g1v0026600,
lotjagi3g1v0033000, lotjagi3g1v0283700, lotjagi3g1v0327700, lotjagi3g1v0334300, lotjagi3g1v0371800, lotjagi3g1v0401100, lotjagi3g1v0424000, lotjagi3g1v0499100, lotjagi3g1v0553400, lotjagi4g1v0061600, lotjagi4g1v0181100, lotjagi4g1v0208900, lotjagi4g1v0277300, lotjagi4g1v0320300, lotjagi4g1v0333000, lotjagi4g1v0333100, lotjagi4g1v0334400, lotjagi4g1v0404800, lotjagi4g1v0445000, lotjagi4g1v0454400, lotjagi5g1v0006300, lotjagi5g1v0091900, lotjagi5g1v0098900, lotjagi5g1v0108200, lotjagi5g1v0195400,
lotjagi5g1v0232200, lotjagi5g1v0248900, lotjagi5g1v0278300, lotjagi5g1v0291200, lotjagi5g1v0306100, lotjagi6g1v0015900, lotjagi6g1v0019000, lotjagi6g1v0051600, lotjagi6g1v0115600, lotjagi6g1v0220900, lotjagi6g1v0224900, lotjagi6g1v0252200, lotjagi6g1v0346700_lc, lotjagi6g1v0356500

Gluconeogenesis (7):
lotjagi1g1v0413800, lotjagi2g1v0132900, lotjagi2g1v0331800, lotjagi4g1v0348600, lotjagi5g1v0291200, lotjagi5g1v0318200, lotjagi6g1v0356500

Fermentation (13):
lotjagi1g1v0443800, lotjagi6g1v0324800, lotjagi1g1v0274400, lotjagi3g1v0195000, lotjagi1g1v0273300, lotjagi3g1v0232100, lotjagi2g1v0248800, lotjagi2g1v0424500, lotjagi4g1v0236100, lotjagi4g1v0205000, lotjagi4g1v0164600, lotjagi1g1v0273100, lotjagi1g1v0162500

Plastidial glycolysis (17):
lotjagi1g1v0686000, lotjagi5g1v0319500, lotjagi4g1v0252100, lotjagi5g1v0333900, lotjagi2g1v0137500, lotjagi3g1v0133700, lotjagi5g1v0294300, lotjagi1g1v0245800, lotjagi5g1v0193600, lotjagi3g1v0514600, lotjagi1g1v0207400, lotjagi4g1v0160800, lotjagi2g1v0326200, lotjagi2g1v0415900, lotjagi1g1v0147800, lotjagi3g1v0134200, lotjagi4g1v0399800

Nucleotide sugar biosynthesis (58):
lotjagi1g1v0013200, lotjagi1g1v0047700, lotjagi1g1v0086800, lotjagi1g1v0184100, lotjagi1g1v0210700, lotjagi1g1v0267500, lotjagi1g1v0293300, lotjagi1g1v0449500, lotjagi1g1v0483200, lotjagi1g1v0486600, lotjagi1g1v0509800, lotjagi1g1v0516900, lotjagi1g1v0741000, lotjagi1g1v0794600, lotjagi2g1v0228100, lotjagi2g1v0228200, lotjagi2g1v0239500, lotjagi2g1v0252300, lotjagi2g1v0265300, lotjagi2g1v0269100, lotjagi2g1v0292200, lotjagi2g1v0296100, lotjagi2g1v0371000, lotjagi2g1v0375800, lotjagi2g1v0382700,
lotjagi2g1v0416600, lotjagi2g1v0426700, lotjagi2g1v0430400, lotjagi2g1v0441900, lotjagi3g1v0039200, lotjagi3g1v0039300, lotjagi3g1v0171900, lotjagi3g1v0281800, lotjagi3g1v0372900, lotjagi3g1v0434400, lotjagi3g1v0478400, lotjagi3g1v0481500, lotjagi4g1v0021500, lotjagi4g1v0088200, lotjagi4g1v0215200, lotjagi4g1v0218100, lotjagi4g1v0292800, lotjagi4g1v0339600, lotjagi4g1v0389400, lotjagi4g1v0417600, lotjagi4g1v0435800, lotjagi4g1v0440500, lotjagi4g1v0443000, lotjagi5g1v0066900, lotjagi5g1v0070800,
lotjagi5g1v0126900, lotjagi5g1v0250500, lotjagi6g1v0040500, lotjagi6g1v0051000, lotjagi6g1v0066600, lotjagi6g1v0169900_lc, lotjagi6g1v0264300, lotjagi6g1v0346900

Starch (61):
lotjagi2g1v0309400, lotjagi1g1v0309000, lotjagi1g1v0548100, lotjagi4g1v0192900, lotjagi2g1v0184700, lotjagi0g1v0002300, lotjagi5g1v0254800, lotjagi6g1v0294600, lotjagi1g1v0421100, lotjagi1g1v0348400, lotjagi1g1v0340200, lotjagi5g1v0059400, lotjagi5g1v0013300, lotjagi4g1v0088400, lotjagi1g1v0504200, lotjagi3g1v0544400, lotjagi3g1v0192600, lotjagi1g1v0311700, lotjagi1g1v0753300, lotjagi1g1v0657200, lotjagi6g1v0001600, lotjagi3g1v0479500, lotjagi6g1v0328500, lotjagi5g1v0264500, lotjagi4g1v0025200,
lotjagi5g1v0201300, lotjagi1g1v0526600_lc, lotjagi2g1v0265100, lotjagi6g1v0156000, lotjagi6g1v0306000, lotjagi4g1v0014500, lotjagi1g1v0436100, lotjagi5g1v0028400, lotjagi1g1v0287000, lotjagi1g1v0010500, lotjagi2g1v0308200, lotjagi1g1v0138800, lotjagi4g1v0353300, lotjagi1g1v0729900, lotjagi2g1v0074800, lotjagi5g1v0002500, lotjagi1g1v0512100, lotjagi4g1v0156400, lotjagi1g1v0435100, lotjagi6g1v0134000, lotjagi3g1v0509800, lotjagi1g1v0566100, lotjagi2g1v0417900, lotjagi2g1v0418000, lotjagi5g1v0365700,
lotjagi2g1v0332000, lotjagi3g1v0403200, lotjagi6g1v0058800, lotjagi4g1v0440200, lotjagi2g1v0259700, lotjagi1g1v0678900, lotjagi4g1v0185700, lotjagi5g1v0306600, lotjagi5g1v0028300, lotjagi3g1v0462300, lotjagi1g1v0607500

Trehalose (13):
lotjagi1g1v0147200, lotjagi1g1v0241200, lotjagi3g1v0039400, lotjagi3g1v0257500, lotjagi3g1v0303900, lotjagi3g1v0327600, lotjagi3g1v0394300, lotjagi3g1v0553300, lotjagi4g1v0208600, lotjagi4g1v0382300, lotjagi4g1v0399100, lotjagi4g1v0438200, lotjagi6g1v0086300

Oligosaccharide (15):
lotjagi1g1v0011600, lotjagi1g1v0176800, lotjagi1g1v0308200, lotjagi1g1v0458400, lotjagi1g1v0720200, lotjagi1g1v0749000, lotjagi1g1v0756900, lotjagi2g1v0170000, lotjagi2g1v0241600, lotjagi3g1v0546900, lotjagi4g1v0230400, lotjagi4g1v0275200, lotjagi5g1v0053000, lotjagi5g1v0198300, lotjagi5g1v0232400

Sorbitol (2):
lotjagi2g1v0151100, lotjagi3g1v0515500

Mannose (6):
lotjagi1g1v0549400 lotjagi2g1v0416700 lotjagi2g1v0416900 lotjagi3g1v0515500 lotjagi4g1v0081900 lotjagi5g1v0274200

Galactose (2):
lotjagi6g1v0260600, lotjagi4g1v0332900

Ribose (1):
lotjagi3g1v0257100

Oxidative pentose phosphate pathway (22):
lotjagi3g1v0375900, lotjagi1g1v0552500, lotjagi1g1v0780100, lotjagi1g1v0531700, lotjagi6g1v0185900_lc, lotjagi1g1v0172600, lotjagi1g1v0293400_lc, lotjagi3g1v0434600, lotjagi5g1v0331100, lotjagi4g1v0432400, lotjagi1g1v0172500, lotjagi2g1v0272900, lotjagi1g1v0618600, lotjagi2g1v0293100, lotjagi3g1v0373400, lotjagi4g1v0422700, lotjagi2g1v0083900, lotjagi1g1v0622400, lotjagi1g1v0749400, lotjagi1g1v0522700, lotjagi2g1v0017700, lotjagi5g1v0360800

MapMan bin: Carbohydrate metabolism
Identifier: 3
Child terms with annotated genes: Carbohydrate metabolism > sucrose metabolism (64); Carbohydrate metabolism > gluconeogenesis (7); Carbohydrate metabolism > fermentation (13); Carbohydrate metabolism > plastidial glycolysis (17); Carbohydrate metabolism > nucleotide sugar biosynthesis (58); Carbohydrate metabolism > starch metabolism (61); Carbohydrate metabolism > trehalose metabolism (13); Carbohydrate metabolism > oligosaccharide metabolism (15); Carbohydrate metabolism > sorbitol metabolism (2); Carbohydrate metabolism > mannose metabolism (6); Carbohydrate metabolism > galactose metabolism (2); Carbohydrate metabolism > ribose metabolism (1); Carbohydrate metabolism > oxidative pentose phosphate pathway (22)
